Pathway: Selenocompound metabolism - Oreochromis niloticus (Nile tilapia)
KEGG pathway onl00450
Organism: Oreochromis niloticus (Nile tilapia) (Eukaryotes > Animals > Fishes > other Teleostei)
Genes are placed on KEGG's reference pathway by orthology. The organism may not use every step.
Class: Metabolism > Metabolism of other amino acids

Reactions
- L-Selenocysteine => L-Alanine + Hydrogen selenide. L-Selenocysteine + Reduced acceptor <=> Hydrogen selenide + L-Alanine + Acceptor (R03599, EC 4.4.1.16). Catalysed by selenocysteine lyase: scly (100696525).
- Hydrogen selenide => Selenophosphoric acid. ATP + Hydrogen selenide + H2O <=> AMP + Selenophosphoric acid + Orthophosphate (R03595, EC 2.7.9.3). Catalysed by selenide, water dikinase: sephs1 (100699636), sephs3 (100703932).
- O-Phosphoseryl-tRNA(Sec) + Selenophosphoric acid => L-Selenocysteinyl-tRNA(Sec). O-Phosphoseryl-tRNA(Sec) + Selenophosphoric acid + H2O <=> L-Selenocysteinyl-tRNA(Sec) + 2 Orthophosphate (R08224, EC 2.9.1.2). Catalysed by O-phospho-L-seryl-tRNASec:L-selenocysteinyl-tRNA synthase: sepsecs (100691589).
- Selenate => Adenylyl selenate. ATP + Selenate <=> Diphosphate + Adenylyl selenate (R04929, EC 2.7.7.4). Catalysed by 3'-phosphoadenosine 5'-phosphosulfate synthase: 100695448, papss1 (100705249).
- Se-Methyl-L-selenocysteine => Methaneselenol. Se-Methyl-L-selenocysteine + H2O <=> Pyruvate + Ammonia + Methaneselenol (R09366, EC 4.4.1.1, 4.4.1.13). Catalysed by kynurenine---oxoglutarate transaminase / cysteine-S-conjugate beta-lyase / glutamine---phenylpyruvate transaminase: kyat1 (100694072), kyat3 (100694678); cystathionine gamma-lyase: cth (100710175).
- Se-Methyl-L-selenocysteine => Methylselenopyruvate. Se-Methyl-L-selenocysteine + 4-Methylthio-2-oxobutanoic acid <=> Methylselenopyruvate + L-Methionine (R09373, EC 2.6.1.-). Catalysed by kynurenine---oxoglutarate transaminase / cysteine-S-conjugate beta-lyase / glutamine---phenylpyruvate transaminase: kyat1, kyat3.
- L-Selenocystathionine => Selenohomocysteine. L-Selenocystathionine + H2O <=> Selenohomocysteine + Ammonia + Pyruvate (R04941, EC 4.4.1.13). Catalysed by kynurenine---oxoglutarate transaminase / cysteine-S-conjugate beta-lyase / glutamine---phenylpyruvate transaminase: kyat1, kyat3.
- Selenohomocysteine => L-Selenomethionine. Selenohomocysteine + 5-Methyltetrahydropteroyltri-L-glutamate <=> L-Selenomethionine + Tetrahydropteroyltri-L-glutamate (R09365, EC 2.1.1.13). Catalysed by 5-methyltetrahydrofolate--homocysteine methyltransferase: mtr (100693817).
- L-Selenomethionine => Methaneselenol. L-Selenomethionine + H2O <=> Methaneselenol + Ammonia + 2-Oxobutanoate (R04770, EC 4.4.1.1). Catalysed by cystathionine gamma-lyase: cth.
- L-Selenomethionine => Selenomethionyl-tRNA(Met). ATP + L-Selenomethionine + tRNA(Met) <=> AMP + Diphosphate + Selenomethionyl-tRNA(Met) (R04773, EC 6.1.1.10). Catalysed by methionyl-tRNA synthetase: mars2 (100710663), mars1 (100710953).
- Selenite => Hydrogen selenide. Hydrogen selenide + 3 NADP+ + 3 H2O <=> Selenite + 3 NADPH + 5 H+ (R03596, EC 1.8.1.9). Catalysed by thioredoxin reductase (NADPH): txnrd2.2 (100692810), txnrd3 (100702976).
- L-Seryl-tRNA(Sec) => O-Phosphoseryl-tRNA(Sec). L-Seryl-tRNA(Sec) + ATP <=> O-Phosphoseryl-tRNA(Sec) + ADP (R08223, EC 2.7.1.164). Catalysed by O-phosphoseryl-tRNA(Sec) kinase: pstk (100699733).
- Methylselenic acid => Methaneselenol. 2 NADPH + 2 H+ + Methylselenic acid <=> 2 NADP+ + 2 H2O + Methaneselenol (R09372, EC 1.8.1.9). Catalysed by thioredoxin reductase (NADPH): txnrd2.2, txnrd3.
